Organism: Homo sapiens
Evidence: text mining, prediction, high-throughput screens or automatic expansion of pathway diagrams; not curated as such by hand

Text-mined or predicted regulation:
- STAT1 (Signal transducer and activator of transcription 1-alpha/beta) regulates transcription of [this gene product] [PAZAR, DoRothEA confidence D; PMID 17558387]
- Transcription factors without a cited paper, each regulates transcription of [this gene product]: CBX2, KMT2A [ReMap, DoRothEA confidence D]; CEBPA, CTCF, EGR1, FOXA1, GATA3, HNF4A, RUNX1, TFAP2C [PAZAR, DoRothEA confidence D]; CREB1 [RegNetwork, TRED, DoRothEA confidence D]
- Phosphorylation at Ser465 by PPM1A [NCI-PID; PMID 16931515]; BMPR1B [BEL-Large-Corpus; PMID 11792802]; BMPR1A [BEL-Large-Corpus; PMID 11792802]
- Phosphorylation at Ser467 by PPM1A [NCI-PID; PMID 16931515]; ACVR1 [BEL-Large-Corpus; PMID 11792802]; BMPR1B [BEL-Large-Corpus; PMID 11792802]

Target: SMAD9
Identifier: O15198
Protein name: SMAD family member 9